A KEGG organism pathway
Organism: Microvirga terrae (Prokaryotes > Bacteria > Alphaproteobacteria > Microvirga)
Genes are placed on KEGG's reference pathway by orthology. The organism may not use every step.
Only part of this genome's gene assignments is listed here.

Reaction sequence 1 (genes listed for only part of it):
1. UDP-N-acetyl-alpha-D-glucosamine => UDP-3-O-(3-hydroxytetradecanoyl)-N-acetylglucosamine. (3R)-3-Hydroxytetradecanoyl-[acyl-carrier protein] + UDP-N-acetyl-alpha-D-glucosamine <=> Acyl-carrier protein + UDP-3-O-(3-hydroxytetradecanoyl)-N-acetylglucosamine (R04567, EC 2.3.1.129). Catalysed by UDP-N-acetylglucosamine acyltransferase: lpxA (HPT29_012835).
2. UDP-3-O-(3-hydroxytetradecanoyl)-N-acetylglucosamine => UDP-3-O-(3-hydroxytetradecanoyl)-D-glucosamine. UDP-3-O-(3-hydroxytetradecanoyl)-N-acetylglucosamine + H2O <=> UDP-3-O-(3-hydroxytetradecanoyl)-D-glucosamine + Acetate (R04587, EC 3.5.1.108). Catalysed by UDP-3-O-[3-hydroxymyristoyl] N-acetylglucosamine deacetylase: lpxC (HPT29_007455).
3. UDP-3-O-(3-hydroxytetradecanoyl)-D-glucosamine => UDP-2,3-bis(3-hydroxytetradecanoyl)glucosamine. UDP-3-O-(3-hydroxytetradecanoyl)-D-glucosamine + (3R)-3-Hydroxytetradecanoyl-[acyl-carrier protein] <=> UDP-2,3-bis(3-hydroxytetradecanoyl)glucosamine + Acyl-carrier protein (R04550, EC 2.3.1.191). Catalysed by UDP-3-O-[3-hydroxymyristoyl] glucosamine N-acyltransferase: lpxD (HPT29_012825).
4. UDP-2,3-bis(3-hydroxytetradecanoyl)glucosamine => Lipid X. UDP-2,3-bis(3-hydroxytetradecanoyl)glucosamine + H2O <=> UMP + Lipid X (R04549, EC 3.6.1.54). Catalysed by UDP-2,3-diacylglucosamine hydrolase: lpxI (HPT29_012840).
5. UDP-2,3-bis(3-hydroxytetradecanoyl)glucosamine + Lipid X => Lipid A disaccharide. UDP-2,3-bis(3-hydroxytetradecanoyl)glucosamine + Lipid X <=> UDP + Lipid A disaccharide (R04606, EC 2.4.1.182). Catalysed by lipid-A-disaccharide synthase: lpxB (HPT29_012845).
6. Lipid A disaccharide => 2,3,2'3'-Tetrakis(3-hydroxytetradecanoyl)-D-glucosaminyl-1,6-beta-D-glucosamine 1,4'-bisphosphate. ATP + Lipid A disaccharide <=> ADP + 2,3,2'3'-Tetrakis(3-hydroxytetradecanoyl)-D-glucosaminyl-1,6-beta-D-glucosamine 1,4'-bisphosphate (R04657, EC 2.7.1.130). Catalysed by tetraacyldisaccharide 4'-kinase: lpxK (HPT29_019905).
7. 2,3,2'3'-Tetrakis(3-hydroxytetradecanoyl)-D-glucosaminyl-1,6-beta-D-glucosamine 1,4'-bisphosphate => 3-Deoxy-D-manno-octulosonyl-lipid IV(A). 2,3,2'3'-Tetrakis(3-hydroxytetradecanoyl)-D-glucosaminyl-1,6-beta-D-glucosamine 1,4'-bisphosphate + CMP-3-deoxy-D-manno-octulosonate <=> 3-Deoxy-D-manno-octulosonyl-lipid IV(A) + CMP (R04658, EC 2.4.99.12). Catalysed by 3-deoxy-D-manno-octulosonic-acid transferase: HPT29_019900.
8. 3-Deoxy-D-manno-octulosonyl-lipid IV(A) => KDO2-lipid IVA. 3-Deoxy-D-manno-octulosonyl-lipid IV(A) + CMP-3-deoxy-D-manno-octulosonate <=> KDO2-lipid IVA + CMP (R05074, EC 2.4.99.13). Catalysed by 3-deoxy-D-manno-octulosonic-acid transferase: HPT29_019900.
9. KDO2-lipid IVA => Lauroyl-KDO2-lipid IV(A). Dodecanoyl-[acyl-carrier protein] + KDO2-lipid IVA <=> Lauroyl-KDO2-lipid IV(A) + Acyl-carrier protein (R05146, EC 2.3.1.241). Catalysed by Kdo2-lipid IVA lauroyltransferase/acyltransferase: HPT29_001685.
10. Lauroyl-KDO2-lipid IV(A) => KDO2-lipid A. Reaction R05075.

Further reactions:
* Octadecanoyl-[acyl-carrier protein] + H. pylori KDO2-lipid IVA <=> Stearoyl-KDO2-lipid IVA + Acyl-carrier protein (R12193, EC 2.3.1.-). Catalysed by Kdo2-lipid IVA lauroyltransferase/acyltransferase: HPT29_001685.
* 3-Deoxy-D-manno-octulosonyl-lipid IV(A) + CMP-3-deoxy-D-manno-octulosonate <=> Di[3-deoxy-D-manno-octulosonyl]-lipid IV(A) + CMP (R06285, EC 2.4.99.13). Catalysed by 3-deoxy-D-manno-octulosonic-acid transferase: HPT29_019900.

The pathway described above: Lipopolysaccharide biosynthesis - Microvirga terrae
KEGG pathway mtez00540
Class: Metabolism > Glycan biosynthesis and metabolism

Lipopolysaccharide (LPS) is the major component of the outer membrane of Gram-negative bacteria consisting of three domains: a hydrophobic anchor called lipid A, a non-repeating core oligosaccharide (OS) and a repetitive glycan polymer called O-antigen or O-polysaccharide (O-PS). The enzymes for the biosynthesis of lipid A are well conserved among Gram-negative bacterial species. The core OS connecting lipid A with O-antigen is divided into inner and outer parts. Five core types, K-12 and R1-R4, are identified in Escherichia coli, with the common inner part composed of Kdo (ketodeoxyoctulosonic acid) and Hep (heptose) residues and the outer part made of various sugar residues. O-antigen is the most variable part used for serotyping of pathogenic Escherichia coli, where about 170 types are known. All three domains are involved in toxicity, pathogenicity, antimicrobial resistance and other activities.
